Galactose metabolism in Sediminivirga luteola

Class: Carbohydrate metabolism. Proteins placed by automatic annotation (unreviewed entries).

Member: UDP-glucose 4-epimerase (EC 5.1.3.2). Genes: galE (GCM10011333_15140, A0A8J2XKB9)
  UDP-alpha-D-glucose = UDP-alpha-D-galactose [RHEA:22168]
